Organism: Cucumis melo

Inferred computationally, by protein orthology, from the curated rice pathway; names of forms and residue numbers follow that pathway's proteins.

Steps, following the curated links (steps without a link are placed after those that make their inputs):

Reaction 1: 4,4-dimethyl-5alpha-cholesta-8,24-dien-3-beta-ol+NAD(P)H+O2->4alpha-hydroxymethyl-4beta-methyl-5alpha-cholesta-8,24-dien-3beta-ol+NAD(P)++H2O
Reaction: 4,4-dimethyl-5alpha-cholesta-8,24-dien-3-beta-ol + NAD(P)H + O2 -> 4alpha-hydroxymethyl-4beta-methyl-5alpha-cholesta-8,24-dien-3beta-ol + NAD(P)+ + H2O
Location: cytosol
Where:
  NAD(P)H = any of NADH, NADPH
  NAD(P)+ = any of NAD+, NADP+
Next: step 2

Reaction 2: 4alpha-hydroxymethyl-4beta-methyl-5alpha-cholesta-8,24-dien-3beta-ol+NAD(P)H+O2->4alpha-formyl-4beta-methyl-5alpha-cholesta-8,24-dien-3beta-ol+NAD(P)++H2O
Reaction: 4alpha-hydroxymethyl-4beta-methyl-5alpha-cholesta-8,24-dien-3beta-ol + O2 + NAD(P)H -> 4alpha-formyl-4beta-methyl-5alpha-cholesta-8,24-dien-3beta-ol + NAD(P)+ + 2 H2O
Location: cytosol
Next: step 3

Reaction 3: 4alpha-formyl-4beta-methyl-5alpha-cholesta-8,24-dien-3beta-ol+NAD(P)H+O2->4alpha-carboxy-4beta-methyl-5alpha-cholesta-8,24-dien-3beta-ol+NAD(P)++H2O
Reaction: 4alpha-formyl-4beta-methyl-5alpha-cholesta-8,24-dien-3beta-ol + NAD(P)H + O2 -> 4alpha-carboxy-4beta-methyl-5alpha-cholesta-8,24-dien-3beta-ol + NAD(P)+ + H2O
Location: cytosol
Catalyst: LOC103497129, C-4 methylsterol oxidase activity (EC 1.14.18.9)

Reaction 4: 4-alpha-methyl zymosterol+NAD(P)H+O2->4alpha-hydroxymethyl-5alpha-cholesta-8,24-dien-3beta-ol+NAD(P)++H2O
Reaction: 4-alpha-methyl zymosterol + NAD(P)H + O2 -> 4alpha-hydroxymethyl-5alpha-cholesta-8,24-dien-3beta-ol + NAD(P)+ + H2O
Location: cytosol
Next: step 5

Reaction 5: 4alpha-hydroxymethyl-5alpha-cholesta-8,24-dien-3beta-ol+NAD(P)H+O2->4alpha-formyl-5alpha-cholesta-8,24-dien-3beta-ol+NAD(P)++H2O
Reaction: 4alpha-hydroxymethyl-5alpha-cholesta-8,24-dien-3beta-ol + NAD(P)H + O2 -> 4alpha-formyl-5alpha-cholesta-8,24-dien-3beta-ol + NAD(P)+ + 2 H2O
Location: cytosol
Next: step 6

Reaction 6: 4alpha-formyl-5alpha-cholesta-8,24-dien-3beta-ol+NAD(P)H+O2->4alpha-carboxy-5alpha-cholesta-8,24-dien-3beta-ol+NAD(P)++H2O
Reaction: 4alpha-formyl-5alpha-cholesta-8,24-dien-3beta-ol + NAD(P)H + O2 -> 4alpha-carboxy-5alpha-cholesta-8,24-dien-3beta-ol + NAD(P)+ + H2O
Location: cytosol

Reaction 7: Farnesyl-diphosphate farnesyltransferase
Reaction: FAPP -> PPi + PSQPP
Location: cytosol
Catalyst: LOC103499718, obsolete farnesyl-diphosphate farnesyltransferase activity (EC 2.5.1.21)
Where:
  FAPP = 2-trans,6-trans-farnesyl diphosphate(3-)
  PSQPP = presqualene diphosphate
Next: step 8

Reaction 8: presqualene diphosphate+NAD(P)H->squalene+NAD(P)++diphosphate
Reaction: PSQPP + NAD(P)H -> SQNE + NAD(P)+ + PPi
Location: cytosol
Catalyst: LOC103499718, obsolete farnesyl-diphosphate farnesyltransferase activity (EC 2.5.1.21)
Where:
  SQNE = squalene

Reaction 9: zymosterol->5alpha-cholesta-7,24-dien-3beta-ol
Reaction: ZSOL -> 5alpha-cholesta-7,24-dien-3beta-ol
Location: cytosol
Catalyst: LOC103494647, cholestenol delta-isomerase activity (EC 5.3.3.5)
Where:
  ZSOL = zymosterol

Members (3): LOC103494647, LOC103497129, LOC103499718

Name of the pathway: Cholesterol biosynthesis III (via desmosterol)
Plant Reactome R-CML-1119439; GO: obsolete cholesterol biosynthetic process via desmosterol (GO:0033489)

Parent pathway: Fatty acid and lipid metabolism